Organism: Zea mays
Source: CornCyc table of 20230103 (computationally predicted pathway/genome database)

Steps:
1. D-ribulose 5-phosphate => aldehydo-D-arabinose 5-phosphate (EC 5.3.1.13)
   enzyme: D-arabinose 5-phosphate isomerase, encoded by Zm00001eb207770, Zm00001eb232580
2. aldehydo-D-arabinose 5-phosphate <=> D-arabinofuranose 5-phosphate (spontaneous)
3. D-arabinofuranose 5-phosphate + H2O + phosphoenolpyruvate => 3-deoxy-D-manno-octulosonate 8-phosphate + phosphate (EC 2.5.1.55)
   enzyme: 3-deoxy-D-manno-octulosonate 8-phosphate synthase, encoded by Zm00001eb138330
4. 3-deoxy-D-manno-octulosonate 8-phosphate + H2O => 3-deoxy-α-D-manno-2-octulosonate + phosphate (EC 3.1.3.45)
   no enzyme is linked to this step in the database
5. 3-deoxy-α-D-manno-2-octulosonate + CTP => CMP-3-deoxy-β-D-manno-octulosonate + diphosphate (EC 2.7.7.38)
   enzyme: 3-deoxy-manno-octulosonate cytidylyltransferase, encoded by Zm00001eb343610, CKS

Genes (5): Zm00001eb207770, Zm00001eb232580, Zm00001eb138330, Zm00001eb343610, CKS

This is the pathway CMP-3-deoxy-D-manno-octulosonate biosynthesis

Identifier: PWY-1269
Synonyms: CMP-Kdo biosynthesis I
Pathway class: CMP-3-deoxy-D-manno-octulosonate Biosynthesis
Linked pathways: CMP-3-deoxy-β-D-manno-octulosonate -> Kdo transfer to lipid IVA (E. coli)
Evidence in the reference record: experimental

Summary (from the reference record of this pathway):
This pathway is almost identical to CMP-KDO biosynthesis II (from D-arabinose 5-phosphate), were it not for the first step (D-arabinose 5-phosphate ← D-ribulose 5-phosphate) which has not been shown to exist in plants yet. The existence of a potential arabinose 5-phosphate isomerase has however been postulated, and a gene sharing sequence homology with the E. coli gene (kdsD) encoding this enzyme has been brought forward [PMID 15070398].
